Organism: Erigeron canadensis
Source: MapMan bin assignment (PLAZA 5.0)

Genes assigned to this bin (1):
- ECA232G2998

MapMan bin: Protein homeostasis > ubiquitin-proteasome system > ubiquitin-fold protein conjugation > RUB/NEDD8 conjugation (neddylation) > RUB activating E1 heterodimer > small component AXR1/AXL
Identifier: 19.2.2.3.2.2
Parent bin: Protein homeostasis > ubiquitin-proteasome system > ubiquitin-fold protein conjugation > RUB/NEDD8 conjugation (neddylation) > RUB activating E1 heterodimer
